Organism: Desulfurococcus amylolyticus 1221n, genome GCF_000020905.1 (Crenarchaeota); 3 of 9 orthologous groups of one pathway present.

- PncB, Nicotinate phosphoribosyltransferase (COG1488; EC 6.3.4.21): DKAM_RS03980 (WP_012608509.1, 391 aa)
  5-phospho-alpha-D-ribose 1-diphosphate + nicotinate + ATP + H2O = nicotinate beta-D-ribonucleotide + ADP + phosphate + diphosphate
- NadE, NAD+ synthase (COG0171; EC 6.3.1.5): DKAM_RS07175 (WP_012609134.1, 280 aa)
  deamido-NAD(+) + NH4(+) + ATP = AMP + diphosphate + NAD(+) + H(+)
- NadR, Nicotinamide mononucleotide adenylyltransferase (COG1056; EC 2.7.7.1): DKAM_RS03595 (WP_012608426.1, 182 aa), DKAM_RS04120 (WP_012608536.1, 174 aa), DKAM_RS06255 (WP_012608953.1, 175 aa)
  beta-nicotinamide D-ribonucleotide + ATP + H(+) = diphosphate + NAD(+)
Not found in this genome: NadB (COG0029), NadA (COG0379), NadC (COG0157), NadD (COG1057), PncC (COG1546), NadR3 (COG3172)

Pathway or system: NAD biosynthesis.
